A KEGG organism pathway
Organism: Aquirhabdus parva (Prokaryotes > Bacteria > other Gammaproteobacteria > Aquirhabdus)
The steps and any description are KEGG's general ones. This genome's genes are matched to them by orthology.

[Reactions]
  UDP-N-acetyl-alpha-D-glucosamine => UDP-N-acetyl-3-(1-carboxyvinyl)-D-glucosamine. Phosphoenolpyruvate + UDP-N-acetyl-alpha-D-glucosamine <=> UDP-N-acetyl-3-(1-carboxyvinyl)-D-glucosamine + Orthophosphate (R00660, EC 2.5.1.7). Catalysed by UDP-N-acetylglucosamine 1-carboxyvinyltransferase: murA (HYN46_00750).
  UDP-N-acetyl-3-(1-carboxyvinyl)-D-glucosamine => UDP-N-acetylmuramate. UDP-N-acetylmuramate + NAD+ <=> UDP-N-acetyl-3-(1-carboxyvinyl)-D-glucosamine + NADH + H+ (R03191, EC 1.3.1.98). Catalysed by UDP-N-acetylmuramate dehydrogenase: HYN46_08480.
  UDP-N-acetylmuramate => UDP-N-acetylmuramoyl-L-alanine. ATP + UDP-N-acetylmuramate + L-Alanine <=> ADP + Orthophosphate + UDP-N-acetylmuramoyl-L-alanine (R03193, EC 6.3.2.8). Catalysed by UDP-N-acetylmuramate--alanine ligase: HYN46_01025.
  UDP-N-acetylmuramoyl-L-alanine => UDP-N-acetylmuramoyl-L-alanyl-D-glutamate. ATP + UDP-N-acetylmuramoyl-L-alanine + D-Glutamate <=> ADP + Orthophosphate + UDP-N-acetylmuramoyl-L-alanyl-D-glutamate (R02783, EC 6.3.2.9). Catalysed by UDP-N-acetylmuramoylalanine--D-glutamate ligase: HYN46_02390.
  UDP-N-acetylmuramoyl-L-alanyl-gamma-D-glutamyl-L-lysine + D-Alanyl-D-alanine => UDPMurNAc(oyl-L-Ala-D-gamma-Glu-L-Lys-D-Ala-D-Ala). ATP + UDP-N-acetylmuramoyl-L-alanyl-gamma-D-glutamyl-L-lysine + D-Alanyl-D-alanine <=> ADP + Orthophosphate + UDPMurNAc(oyl-L-Ala-D-gamma-Glu-L-Lys-D-Ala-D-Ala) (R04573, EC 6.3.2.10). Catalysed by UDP-N-acetylmuramoyl-tripeptide--D-alanyl-D-alanine ligase: murF (HYN46_15870).
  UDPMurNAc(oyl-L-Ala-D-gamma-Glu-L-Lys-D-Ala-D-Ala) + di-trans,poly-cis-Undecaprenyl phosphate => MurAc(oyl-L-Ala-D-gamma-Glu-L-Lys-D-Ala-D-Ala)-diphospho-undecaprenol. UDPMurNAc(oyl-L-Ala-D-gamma-Glu-L-Lys-D-Ala-D-Ala) + di-trans,poly-cis-Undecaprenyl phosphate <=> UMP + MurAc(oyl-L-Ala-D-gamma-Glu-L-Lys-D-Ala-D-Ala)-diphospho-undecaprenol (R05629, EC 2.7.8.13). Catalysed by phospho-N-acetylmuramoyl-pentapeptide-transferase: HYN46_15875.
  MurAc(oyl-L-Ala-D-gamma-Glu-L-Lys-D-Ala-D-Ala)-diphospho-undecaprenol => Undecaprenyl-diphospho-N-acetylmuramoyl-(N-acetylglucosamine)-L-alanyl-gamma-D-glutamyl-L-lysyl-D-alanyl-D-alanine. MurAc(oyl-L-Ala-D-gamma-Glu-L-Lys-D-Ala-D-Ala)-diphospho-undecaprenol + UDP-N-acetyl-alpha-D-glucosamine <=> Undecaprenyl-diphospho-N-acetylmuramoyl-(N-acetylglucosamine)-L-alanyl-gamma-D-glutamyl-L-lysyl-D-alanyl-D-alanine + UDP (R05662, EC 2.4.1.227). Catalysed by UDP-N-acetylglucosamine--N-acetylmuramyl-(pentapeptide) pyrophosphoryl-undecaprenol N-acetylglucosamine transferase: murG (HYN46_01020).
  UDP-N-acetylmuramoyl-L-alanyl-D-glutamate => UDP-N-acetylmuramoyl-L-alanyl-gamma-D-glutamyl-meso-2,6-diaminopimelate. ATP + UDP-N-acetylmuramoyl-L-alanyl-D-glutamate + meso-2,6-Diaminoheptanedioate <=> ADP + Orthophosphate + UDP-N-acetylmuramoyl-L-alanyl-gamma-D-glutamyl-meso-2,6-diaminopimelate (R02788, EC 6.3.2.13). Catalysed by UDP-N-acetylmuramoyl-L-alanyl-D-glutamate--2,6-diaminopimelate ligase: HYN46_15865.
  UDP-N-acetylmuramoyl-L-alanyl-gamma-D-glutamyl-meso-2,6-diaminopimelate + D-Alanyl-D-alanine => UDP-N-acetylmuramoyl-L-alanyl-D-glutamyl-6-carboxy-L-lysyl-D-alanyl-D-alanine. ATP + UDP-N-acetylmuramoyl-L-alanyl-gamma-D-glutamyl-meso-2,6-diaminopimelate + D-Alanyl-D-alanine <=> ADP + Orthophosphate + UDP-N-acetylmuramoyl-L-alanyl-D-glutamyl-6-carboxy-L-lysyl-D-alanyl-D-alanine (R04617, EC 6.3.2.10). Catalysed by UDP-N-acetylmuramoyl-tripeptide--D-alanyl-D-alanine ligase: murF.
  UDP-N-acetylmuramoyl-L-alanyl-D-glutamyl-6-carboxy-L-lysyl-D-alanyl-D-alanine + di-trans,poly-cis-Undecaprenyl phosphate => Undecaprenyl-diphospho-N-acetylmuramoyl-L-alanyl-D-glutamyl-meso-2,6-diaminopimeloyl-D-alanyl-D-alanine. UDP-N-acetylmuramoyl-L-alanyl-D-glutamyl-6-carboxy-L-lysyl-D-alanyl-D-alanine + di-trans,poly-cis-Undecaprenyl phosphate <=> UMP + Undecaprenyl-diphospho-N-acetylmuramoyl-L-alanyl-D-glutamyl-meso-2,6-diaminopimeloyl-D-alanyl-D-alanine (R05630, EC 2.7.8.13). Catalysed by phospho-N-acetylmuramoyl-pentapeptide-transferase: HYN46_15875.
  Undecaprenyl-diphospho-N-acetylmuramoyl-L-alanyl-D-glutamyl-meso-2,6-diaminopimeloyl-D-alanyl-D-alanine => Undecaprenyl-diphospho-N-acetylmuramoyl-(N-acetylglucosamine)-L-alanyl-D-glutamyl-meso-2,6-diaminopimeloyl-D-alanyl-D-alanine. Undecaprenyl-diphospho-N-acetylmuramoyl-L-alanyl-D-glutamyl-meso-2,6-diaminopimeloyl-D-alanyl-D-alanine + UDP-N-acetyl-alpha-D-glucosamine <=> Undecaprenyl-diphospho-N-acetylmuramoyl-(N-acetylglucosamine)-L-alanyl-D-glutamyl-meso-2,6-diaminopimeloyl-D-alanyl-D-alanine + UDP (R05032, EC 2.4.1.227). Catalysed by UDP-N-acetylglucosamine--N-acetylmuramyl-(pentapeptide) pyrophosphoryl-undecaprenol N-acetylglucosamine transferase: murG.
  UDP-N-acetyl-3-(1-carboxyvinyl)-D-glucosamine => UDP-N-acetylmuramate. UDP-N-acetylmuramate + NADP+ <=> UDP-N-acetyl-3-(1-carboxyvinyl)-D-glucosamine + NADPH + H+ (R03192, EC 1.3.1.98). Catalysed by UDP-N-acetylmuramate dehydrogenase: HYN46_08480.
  D-Alanine <=> D-Alanyl-D-alanine. ATP + 2 D-Alanine <=> ADP + Orthophosphate + D-Alanyl-D-alanine (R01150, EC 6.3.2.4). Catalysed by D-alanine-D-alanine ligase: HYN46_01030.
  trans,trans-Farnesyl diphosphate => di-trans,poly-cis-Undecaprenyl diphosphate. trans,trans-Farnesyl diphosphate + 8 Isopentenyl diphosphate <=> di-trans,poly-cis-Undecaprenyl diphosphate + 8 Diphosphate (R06447, EC 2.5.1.31). Catalysed by undecaprenyl diphosphate synthase: uppS (HYN46_08885).
  di-trans,poly-cis-Undecaprenyl diphosphate => di-trans,poly-cis-Undecaprenyl phosphate. di-trans,poly-cis-Undecaprenyl diphosphate + H2O <=> di-trans,poly-cis-Undecaprenyl phosphate + Orthophosphate (R05627, EC 3.6.1.27). Catalysed by undecaprenyl-diphosphatase: HYN46_01525, HYN46_15540; undecaprenyl-diphosphatase: HYN46_04955.

[Other genes on the map]
  mtgA (HYN46_07875): monofunctional biosynthetic peptidoglycan transglycosylase [K03814; EC 2.4.99.28]
  HYN46_03010: PBP1A family penicillin-binding protein [K05366; EC 2.4.99.28, 3.4.16.4]
  mrcB (HYN46_04765): penicillin-binding protein 1B [K05365; EC 2.4.99.28, 3.4.16.4]
  mrdA (HYN46_10185): penicillin-binding protein 2 [K05515; EC 3.4.16.4]
  HYN46_15860: penicillin-binding protein 2 [K03587; EC 3.4.16.4]
  HYN46_00815: D-alanyl-D-alanine carboxypeptidase [K07258; EC 3.4.16.4]
  HYN46_05270: D-alanyl-D-alanine carboxypeptidase [K07258; EC 3.4.16.4]
  HYN46_08545: D-alanyl-D-alanine carboxypeptidase family protein [K07260; EC 3.4.17.14]

This pathway is Peptidoglycan biosynthesis - Aquirhabdus parva.
KEGG pathway mbah00550
Class: Metabolism > Glycan biosynthesis and metabolism
